Pathway: Starch and sucrose metabolism - Sulfuracidifex metallicus
KEGG pathway smet00500
Organism: Sulfuracidifex metallicus (Prokaryotes > Archaea > Thermoproteota > Sulfuracidifex)
Derived from the reference map by orthology, which does not show that the pathway is active here.
Class: Metabolism > Carbohydrate metabolism

## Trehalose biosynthesis, D-glucose-1P => trehalose (module M00565, partly present)
Step 1: D-Glucose 1-phosphate => ADP-glucose. Reaction R00948. No gene is listed for this step.
Step 2: ADP-glucose => Amylose. ADP-glucose + Amylose <=> ADP + Amylose (R02421, EC 2.4.1.21). Catalysed by starch synthase: RQ359_000491.
Step 3: Amylose => Starch. Reaction R02110. No gene is listed for this step.
Step 4: Starch => Maltodextrin. Starch + n H2O <=> (n+1) Maltodextrin (R11261, EC 3.2.1.68). Catalysed by isoamylase: glgX (RQ359_001300).
Step 5: Maltodextrin <=> 1-alpha-D-[(1->4)-alpha-D-Glucosyl](n-1)-alpha-D-glucopyranoside (R01824, EC 5.4.99.15). Catalysed by (1->4)-alpha-D-glucan 1-alpha-D-glucosylmutase: RQ359_001301.
Step 6: 1-alpha-D-[(1->4)-alpha-D-Glucosyl](n-1)-alpha-D-glucopyranoside => alpha,alpha-Trehalose. 1-alpha-D-[(1->4)-alpha-D-Glucosyl](n-1)-alpha-D-glucopyranoside + H2O <=> alpha,alpha-Trehalose + Maltodextrin (R11256, EC 3.2.1.141). Catalysed by maltooligosyltrehalose trehalohydrolase: treZ (RQ359_000001).

## Further reactions
  D-Glucose 1-phosphate => UDP-glucose. UTP + D-Glucose 1-phosphate <=> Diphosphate + UDP-glucose (R00289, EC 2.7.7.9). Catalysed by UTP--glucose-1-phosphate uridylyltransferase: RQ359_002054.
  alpha,alpha-Trehalose => D-Glucose. alpha,alpha-Trehalose + H2O <=> 2 D-Glucose (R00010, EC 3.2.1.28). Catalysed by alpha,alpha-trehalase: treH2 (RQ359_000999), treH1 (RQ359_001829).
  Starch => D-Glucose. Starch + H2O <=> D-Glucose + Starch (R01790, EC 3.2.1.3). Catalysed by glucoamylase: RQ359_001898.
  Starch <=> Dextrin + Maltose (R02112, EC 3.2.1.1). Catalysed by alpha-amylase: RQ359_000490.
  Maltose => D-Glucose. Maltose + H2O <=> 2 D-Glucose (R00028, EC 3.2.1.20). Catalysed by alpha-glucosidase: RQ359_001625.
  Dextrin => D-Glucose. Dextrin + H2O <=> D-Glucose + Dextrin (R01791, EC 3.2.1.3). Catalysed by glucoamylase: RQ359_001898.
  Maltodextrin => Maltose. Maltodextrin + H2O <=> Maltose (R11262, EC 3.2.1.1). Catalysed by alpha-amylase: RQ359_000490.
  Sucrose => D-Glucose + D-Fructose. Sucrose + H2O <=> D-Fructose + D-Glucose (R00801, EC 3.2.1.20). Catalysed by alpha-glucosidase: RQ359_001625.
